Aminoacyl-tRNA biosynthesis - Bacillus anthracis H9401
KEGG pathway bax00970
Organism: Bacillus anthracis H9401 (Prokaryotes > Bacteria > Bacilli > Bacillus)
Genes are placed on KEGG's reference pathway by orthology. The organism may not use every step.
Class: Genetic Information Processing > Translation

[Reactions]
  L-Tyrosine => L-Tyrosyl-tRNA(Tyr). ATP + L-Tyrosine + tRNA(Tyr) <=> AMP + Diphosphate + L-Tyrosyl-tRNA(Tyr) (R02918, EC 6.1.1.1). Catalysed by tyrosyl-tRNA synthetase: H9401_4687, H9401_5068.
  L-Alanine => L-Alanyl-tRNA. ATP + L-Alanine + tRNA(Ala) <=> AMP + Diphosphate + L-Alanyl-tRNA (R03038, EC 6.1.1.7). Catalysed by alanyl-tRNA synthetase: H9401_3502, H9401_4405.
  L-Arginine => L-Arginyl-tRNA(Arg). ATP + L-Arginine + tRNA(Arg) <=> AMP + Diphosphate + L-Arginyl-tRNA(Arg) (R03646, EC 6.1.1.19). Catalysed by arginyl-tRNA synthetase: H9401_2063, H9401_5352.
  L-Aspartate => L-Aspartyl-tRNA(Asn). ATP + L-Aspartate + tRNA(Asn) <=> AMP + Diphosphate + L-Aspartyl-tRNA(Asn) (R03647, EC 6.1.1.23). Catalysed by nondiscriminating aspartyl-tRNA synthetase: H9401_2072.
  L-Asparagine => L-Asparaginyl-tRNA(Asn). ATP + L-Asparagine + tRNA(Asn) <=> AMP + Diphosphate + L-Asparaginyl-tRNA(Asn) (R03648, EC 6.1.1.22). Catalysed by asparaginyl-tRNA synthetase: H9401_4581.
  L-Asparaginyl-tRNA(Asn) => L-Aspartyl-tRNA(Asn). L-Asparaginyl-tRNA(Asn) + L-Glutamate + Orthophosphate + ADP <=> L-Aspartyl-tRNA(Asn) + L-Glutamine + ATP + H2O (R04212, EC 6.3.5.6). Catalysed by aspartyl-tRNA(Asn)/glutamyl-tRNA(Gln) amidotransferase subunit A: H9401_0297; aspartyl-tRNA(Asn)/glutamyl-tRNA(Gln) amidotransferase subunit B: H9401_0298; aspartyl-tRNA(Asn)/glutamyl-tRNA(Gln) amidotransferase subunit C: H9401_0296.
  L-Cysteine => L-Cysteinyl-tRNA(Cys). ATP + L-Cysteine + tRNA(Cys) <=> AMP + Diphosphate + L-Cysteinyl-tRNA(Cys) (R03650, EC 6.1.1.16). Catalysed by cysteinyl-tRNA synthetase: H9401_0083.
  L-Glutamate => L-Glutamyl-tRNA(Gln). ATP + L-Glutamate + tRNA(Gln) <=> AMP + Diphosphate + L-Glutamyl-tRNA(Gln) (R03651, EC 6.1.1.24). Catalysed by nondiscriminating glutamyl-tRNA synthetase: H9401_0081.
  Glutaminyl-tRNA => L-Glutamyl-tRNA(Gln). Glutaminyl-tRNA + L-Glutamate + Orthophosphate + ADP <=> L-Glutamyl-tRNA(Gln) + L-Glutamine + ATP + H2O (R03905, EC 6.3.5.7). Catalysed by aspartyl-tRNA(Asn)/glutamyl-tRNA(Gln) amidotransferase subunit A: H9401_0297; aspartyl-tRNA(Asn)/glutamyl-tRNA(Gln) amidotransferase subunit B: H9401_0298; aspartyl-tRNA(Asn)/glutamyl-tRNA(Gln) amidotransferase subunit C: H9401_0296.
  Glycine => Glycyl-tRNA(Gly). ATP + Glycine + tRNA(Gly) <=> AMP + Diphosphate + Glycyl-tRNA(Gly) (R03654, EC 6.1.1.14). Catalysed by glycyl-tRNA synthetase: H9401_4913.
  L-Histidine => L-Histidyl-tRNA(His). ATP + L-Histidine + tRNA(His) <=> AMP + Diphosphate + L-Histidyl-tRNA(His) (R03655, EC 6.1.1.21). Catalysed by histidyl-tRNA synthetase: H9401_3214, H9401_4420.
  L-Isoleucine => L-Isoleucyl-tRNA(Ile). ATP + L-Isoleucine + tRNA(Ile) <=> AMP + Diphosphate + L-Isoleucyl-tRNA(Ile) (R03656, EC 6.1.1.5). Catalysed by isoleucyl-tRNA synthetase: H9401_2068, H9401_3845.
  L-Leucine => L-Leucyl-tRNA. ATP + L-Leucine + tRNA(Leu) <=> AMP + Diphosphate + L-Leucyl-tRNA (R03657, EC 6.1.1.4). Catalysed by leucyl-tRNA synthetase: H9401_4769.
  L-Lysine => L-Lysyl-tRNA. ATP + L-Lysine + tRNA(Lys) <=> AMP + Diphosphate + L-Lysyl-tRNA (R03658, EC 6.1.1.6). Catalysed by lysyl-tRNA synthetase, class II: H9401_0071.
  L-Methionine => L-Methionyl-tRNA. ATP + L-Methionine + tRNA(Met) <=> AMP + Diphosphate + L-Methionyl-tRNA (R03659, EC 6.1.1.10). Catalysed by methionyl-tRNA synthetase: H9401_0033, H9401_5035.
  L-Methionyl-tRNA + 10-Formyltetrahydrofolate <=> Tetrahydrofolate + N-Formylmethionyl-tRNA (R03940, EC 2.1.2.9). Catalysed by methionyl-tRNA formyltransferase: H9401_3815.
  L-Phenylalanine => L-Phenylalanyl-tRNA(Phe). ATP + L-Phenylalanine + tRNA(Phe) <=> AMP + Diphosphate + L-Phenylalanyl-tRNA(Phe) (R03660, EC 6.1.1.20). Catalysed by phenylalanyl-tRNA synthetase alpha chain: H9401_4583; phenylalanyl-tRNA synthetase beta chain: H9401_4582.
  L-Proline => L-Prolyl-tRNA(Pro). ATP + L-Proline + tRNA(Pro) <=> AMP + Diphosphate + L-Prolyl-tRNA(Pro) (R03661, EC 6.1.1.15). Catalysed by prolyl-tRNA synthetase: H9401_0375, H9401_3768.
  L-Serine => L-Seryl-tRNA(Ser). ATP + L-Serine + tRNA(Ser) <=> AMP + Diphosphate + L-Seryl-tRNA(Ser) (R03662, EC 6.1.1.11). Catalysed by seryl-tRNA synthetase: H9401_0012.
  L-Threonine => L-Threonyl-tRNA(Thr). ATP + L-Threonine + tRNA(Thr) <=> AMP + Diphosphate + L-Threonyl-tRNA(Thr) (R03663, EC 6.1.1.3). Catalysed by threonyl-tRNA synthetase: H9401_2267, H9401_4599.
  L-Tryptophan => L-Tryptophanyl-tRNA(Trp). ATP + L-Tryptophan + tRNA(Trp) <=> AMP + Diphosphate + L-Tryptophanyl-tRNA(Trp) (R03664, EC 6.1.1.2). Catalysed by tryptophanyl-tRNA synthetase: H9401_1117, H9401_3242.
  L-Valine => L-Valyl-tRNA(Val). ATP + L-Valine + tRNA(Val) <=> AMP + Diphosphate + L-Valyl-tRNA(Val) (R03665, EC 6.1.1.9). Catalysed by valyl-tRNA synthetase: H9401_4477.
  L-Aspartate => L-Aspartyl-tRNA(Asp). tRNA(Asp) + L-Aspartate + ATP <=> L-Aspartyl-tRNA(Asp) + Diphosphate + AMP (R05577, EC 6.1.1.12, 6.1.1.23). Catalysed by aspartyl-tRNA synthetase: H9401_4419; nondiscriminating aspartyl-tRNA synthetase: H9401_2072.
  L-Glutamate => L-Glutamyl-tRNA(Glu). tRNA(Glu) + L-Glutamate + ATP <=> L-Glutamyl-tRNA(Glu) + Diphosphate + AMP (R05578, EC 6.1.1.24). Catalysed by nondiscriminating glutamyl-tRNA synthetase: H9401_0081.
  L-Serine => L-Seryl-tRNA(Sec). ATP + L-Serine + tRNA(Sec) <=> AMP + Diphosphate + L-Seryl-tRNA(Sec) (R08218, EC 6.1.1.11). Catalysed by seryl-tRNA synthetase: H9401_0012.
  L-Seryl-tRNA(Sec) => L-Selenocysteinyl-tRNA(Sec). L-Seryl-tRNA(Sec) + Selenophosphoric acid <=> L-Selenocysteinyl-tRNA(Sec) + Orthophosphate (R08219, EC 2.9.1.1). Catalysed by L-seryl-tRNA(Ser) seleniumtransferase: H9401_4870.

[Other genes on the map]
  H9401_trnaAla1: tRNA-Ala [K14218]
  H9401_trnaAla2: tRNA-Ala [K14218]
  H9401_trnaAla3: tRNA-Ala [K14218]
  H9401_trnaAla4: tRNA-Ala [K14218]
  H9401_trnaAla5: tRNA-Ala [K14218]
  H9401_trnaArg1: tRNA-Arg [K14219]
  H9401_trnaArg2: tRNA-Arg [K14219]
  H9401_trnaArg3: tRNA-Arg [K14219]
  H9401_trnaArg4: tRNA-Arg [K14219]
  H9401_trnaArg5: tRNA-Arg [K14219]
  H9401_trnaAsn1: tRNA-Asn [K14220]
  H9401_trnaAsn2: tRNA-Asn [K14220]
  H9401_trnaAsn3: tRNA-Asn [K14220]
  H9401_trnaAsn4: tRNA-Asn [K14220]
  H9401_trnaAsn5: tRNA-Asn [K14220]
  H9401_trnaAsp1: tRNA-Asp [K14221]
  H9401_trnaAsp2: tRNA-Asp [K14221]
  H9401_trnaAsp3: tRNA-Asp [K14221]
  H9401_trnaAsp4: tRNA-Asp [K14221]
  H9401_trnaAsp5: tRNA-Asp [K14221]
  H9401_trnaAsp6: tRNA-Asp [K14221]
  H9401_trnaCys1: tRNA-Cys [K14222]
  H9401_trnaGln1: tRNA-Gln [K14223]
  H9401_trnaGln2: tRNA-Gln [K14223]
  H9401_trnaGln3: tRNA-Gln [K14223]
  H9401_trnaGln4: tRNA-Gln [K14223]
  H9401_trnaGlu1: tRNA-Glu [K14224]
  H9401_trnaGlu2: tRNA-Glu [K14224]
  H9401_trnaGlu3: tRNA-Glu [K14224]
  H9401_trnaGlu4: tRNA-Glu [K14224]
  H9401_trnaGlu5: tRNA-Glu [K14224]
  H9401_trnaGlu6: tRNA-Glu [K14224]
  H9401_trnaGlu7: tRNA-Glu [K14224]
  H9401_trnaGly1: tRNA-Gly [K14225]
  H9401_trnaGly2: tRNA-Gly [K14225]
  H9401_trnaGly3: tRNA-Gly [K14225]
  H9401_trnaGly4: tRNA-Gly [K14225]
  H9401_trnaGly5: tRNA-Gly [K14225]
  H9401_trnaGly6: tRNA-Gly [K14225]
  H9401_trnaGly7: tRNA-Gly [K14225]
  H9401_trnaGly8: tRNA-Gly [K14225]
  H9401_trnaHis1: tRNA-His [K14226]
  H9401_trnaHis2: tRNA-His [K14226]
  H9401_trnaIle1: tRNA-Ile [K14227]
  H9401_trnaIle2: tRNA-Ile [K14227]
  H9401_trnaIle3: tRNA-Ile [K14227]
  H9401_trnaIle4: tRNA-Ile [K14227]
  H9401_trnaLeu1: tRNA-Leu [K14228]
  H9401_trnaLeu2: tRNA-Leu [K14228]
  H9401_trnaLeu3: tRNA-Leu [K14228]
  H9401_trnaLeu4: tRNA-Leu [K14228]
  H9401_trnaLeu5: tRNA-Leu [K14228]
  H9401_trnaLeu6: tRNA-Leu [K14228]
  H9401_trnaLys1: tRNA-Lys [K14229]
  H9401_trnaLys2: tRNA-Lys [K14229]
  H9401_trnaLys3: tRNA-Lys [K14229]
  H9401_trnaLys4: tRNA-Lys [K14229]
  H9401_trnaLys5: tRNA-Lys [K14229]
  H9401_trnaMet1: tRNA-Met [K14230]
  H9401_trnaMet2: tRNA-Met [K14230]
  H9401_trnaMet3: tRNA-Met [K14230]
  H9401_trnaMet4: tRNA-Met [K14230]
  H9401_trnaMet5: tRNA-Met [K14230]
  H9401_trnaMet6: tRNA-Met [K14230]
  H9401_trnaMet7: tRNA-Met [K14230]
  H9401_trnaMet8: tRNA-Met [K14230]
  H9401_trnaPhe1: tRNA-Phe [K14231]
  H9401_trnaPhe2: tRNA-Phe [K14231]
  H9401_trnaPhe3: tRNA-Phe [K14231]
  H9401_trnaPhe4: tRNA-Phe [K14231]
  H9401_trnaPro1: tRNA-Pro [K14232]
  H9401_trnaPro2: tRNA-Pro [K14232]
  H9401_trnaPro3: tRNA-Pro [K14232]
  H9401_trnaSer1: tRNA-Ser [K14233]
  H9401_trnaSer2: tRNA-Ser [K14233]
  H9401_trnaSer3: tRNA-Ser [K14233]
  H9401_trnaSer4: tRNA-Ser [K14233]
  H9401_trnaSer5: tRNA-Ser [K14233]
  H9401_trnaSer6: tRNA-Ser [K14233]
  H9401_trnaSer7: tRNA-Ser [K14233]
  H9401_trnaThr1: tRNA-Thr [K14234]
  H9401_trnaThr2: tRNA-Thr [K14234]
  H9401_trnaThr3: tRNA-Thr [K14234]
  H9401_trnaThr4: tRNA-Thr [K14234]
  H9401_trnaThr5: tRNA-Thr [K14234]
  H9401_trnaTrp1: tRNA-Trp [K14235]
  H9401_trnaTrp2: tRNA-Trp [K14235]
  H9401_trnaTyr1: tRNA-Tyr [K14236]
  H9401_trnaTyr2: tRNA-Tyr [K14236]
  H9401_trnaTyr3: tRNA-Tyr [K14236]
  H9401_trnaVal1: tRNA-Val [K14237]
  H9401_trnaVal2: tRNA-Val [K14237]
  H9401_trnaVal3: tRNA-Val [K14237]
  H9401_trnaVal4: tRNA-Val [K14237]
  H9401_trnaVal5: tRNA-Val [K14237]
  H9401_trnaVal6: tRNA-Val [K14237]
